Organism: Carpinus fangiana
Source: MapMan bin assignment (PLAZA 5.0)

Genes assigned to this bin (2):
- Cfa000676
- Cfa023099

MapMan bin: Carbohydrate metabolism > nucleotide sugar biosynthesis > UDP-N-acetylglucosamine biosynthesis > de novo biosynthesis > UDP-N-acetylglucosamine pyrophosphorylase
Identifier: 3.13.9.1.4
Parent bin: Carbohydrate metabolism > nucleotide sugar biosynthesis > UDP-N-acetylglucosamine biosynthesis > de novo biosynthesis
